Peptide metabolism in Eggerthella lenta 1160AFAA
Subsystem of AGORA2 Eggerthella lenta 1160AFAA, a genome-scale metabolic model of Eggerthella lenta 1160AFAA, version 2.01. It holds 18 reactions and 8 genes.

1. Hydrolysis of L-alanyl-L-aspartate, EC 3.4.11.23
   L-alanyl-L-aspartate + H2O ⇌ L-alanine + L-aspartate  (cytosol)
   Genes: (Eggerthella_lenta_1160AFAABroad.CDS.3310 or Eggerthella_lenta_1160AFAABroad.CDS.2717 or Eggerthella_lenta_1160AFAABroad.CDS.2717_CDS or Eggerthella_lenta_1160AFAABroad.CDS.3310_CDS) or (Eggerthella_lenta_1160AFAABroad.CDS.1027 or Eggerthella_lenta_1160AFAABroad.CDS.2214_CDS or Eggerthella_lenta_1160AFAABroad.CDS.2214 or Eggerthella_lenta_1160AFAABroad.CDS.1027_CDS)

2. Hydrolysis of L-alanyl-L-glutamine, EC 3.4.11.23
   L-alanyl-L-glutamine + H2O ⇌ L-alanine + L-glutamine  (cytosol)
   Genes: (Eggerthella_lenta_1160AFAABroad.CDS.3310 or Eggerthella_lenta_1160AFAABroad.CDS.2717 or Eggerthella_lenta_1160AFAABroad.CDS.2717_CDS or Eggerthella_lenta_1160AFAABroad.CDS.3310_CDS) or (Eggerthella_lenta_1160AFAABroad.CDS.1027 or Eggerthella_lenta_1160AFAABroad.CDS.2214_CDS or Eggerthella_lenta_1160AFAABroad.CDS.1027_CDS or Eggerthella_lenta_1160AFAABroad.CDS.2214)

3. Hydrolysis of L-alanyl-L-glutamate, EC 3.4.11.23
   L-alanyl-L-glutamate + H2O ⇌ L-alanine + L-glutamate  (cytosol)
   Genes: (Eggerthella_lenta_1160AFAABroad.CDS.2717 or Eggerthella_lenta_1160AFAABroad.CDS.3310 or Eggerthella_lenta_1160AFAABroad.CDS.3310_CDS or Eggerthella_lenta_1160AFAABroad.CDS.2717_CDS) or (Eggerthella_lenta_1160AFAABroad.CDS.1027_CDS or Eggerthella_lenta_1160AFAABroad.CDS.2214 or Eggerthella_lenta_1160AFAABroad.CDS.1027 or Eggerthella_lenta_1160AFAABroad.CDS.2214_CDS)

4. Hydrolysis of L-alanylglycine, EC 3.4.11.23
   L-alanylglycine + H2O ⇌ L-alanine + Glycine  (cytosol)
   Genes: (Eggerthella_lenta_1160AFAABroad.CDS.2717_CDS or Eggerthella_lenta_1160AFAABroad.CDS.3310_CDS or Eggerthella_lenta_1160AFAABroad.CDS.2717 or Eggerthella_lenta_1160AFAABroad.CDS.3310) or (Eggerthella_lenta_1160AFAABroad.CDS.2214 or Eggerthella_lenta_1160AFAABroad.CDS.1027_CDS or Eggerthella_lenta_1160AFAABroad.CDS.2214_CDS or Eggerthella_lenta_1160AFAABroad.CDS.1027)

5. Hydrolysis of L-alanyl-L-histidine, EC 3.4.11.23
   L-alanyl-L-histidine + H2O ⇌ L-alanine + L-histidine  (cytosol)
   Genes: (Eggerthella_lenta_1160AFAABroad.CDS.3310_CDS or Eggerthella_lenta_1160AFAABroad.CDS.2717_CDS or Eggerthella_lenta_1160AFAABroad.CDS.3310 or Eggerthella_lenta_1160AFAABroad.CDS.2717) or (Eggerthella_lenta_1160AFAABroad.CDS.1027 or Eggerthella_lenta_1160AFAABroad.CDS.2214_CDS or Eggerthella_lenta_1160AFAABroad.CDS.2214 or Eggerthella_lenta_1160AFAABroad.CDS.1027_CDS)

6. Hydrolysis of L-alanyl-L-leucine, EC 3.4.11.23
   L-alanyl-L-leucine + H2O ⇌ L-alanine + L-leucine  (cytosol)
   Genes: (Eggerthella_lenta_1160AFAABroad.CDS.2717 or Eggerthella_lenta_1160AFAABroad.CDS.3310 or Eggerthella_lenta_1160AFAABroad.CDS.3310_CDS or Eggerthella_lenta_1160AFAABroad.CDS.2717_CDS) or (Eggerthella_lenta_1160AFAABroad.CDS.1027 or Eggerthella_lenta_1160AFAABroad.CDS.2214_CDS or Eggerthella_lenta_1160AFAABroad.CDS.2214 or Eggerthella_lenta_1160AFAABroad.CDS.1027_CDS)

7. Hydrolysis of L-alanyl-L-threonine, EC 3.4.11.23
   L-alanyl-L-threonine + H2O ⇌ L-alanine + L-threonine  (cytosol)
   Genes: (Eggerthella_lenta_1160AFAABroad.CDS.3310 or Eggerthella_lenta_1160AFAABroad.CDS.2717 or Eggerthella_lenta_1160AFAABroad.CDS.3310_CDS or Eggerthella_lenta_1160AFAABroad.CDS.2717_CDS) or (Eggerthella_lenta_1160AFAABroad.CDS.1027 or Eggerthella_lenta_1160AFAABroad.CDS.2214_CDS or Eggerthella_lenta_1160AFAABroad.CDS.2214 or Eggerthella_lenta_1160AFAABroad.CDS.1027_CDS)

8. Hydrolysis of L-methionyl-L-alanine, EC 3.4.11.23
   H2O + L-methionyl-L-alanine ⇌ L-alanine + L-methionine  (cytosol)
   Genes: (Eggerthella_lenta_1160AFAABroad.CDS.3310 or Eggerthella_lenta_1160AFAABroad.CDS.2717 or Eggerthella_lenta_1160AFAABroad.CDS.3310_CDS or Eggerthella_lenta_1160AFAABroad.CDS.2717_CDS) or (Eggerthella_lenta_1160AFAABroad.CDS.2214_CDS or Eggerthella_lenta_1160AFAABroad.CDS.1027 or Eggerthella_lenta_1160AFAABroad.CDS.2214 or Eggerthella_lenta_1160AFAABroad.CDS.1027_CDS)

9. Hydrolysis of Glycyl-L-methionine, EC 3.4.11.23
   Glycyl-L-methionine + H2O ⇌ Glycine + L-methionine  (cytosol)
   Genes: (Eggerthella_lenta_1160AFAABroad.CDS.3310 or Eggerthella_lenta_1160AFAABroad.CDS.2717 or Eggerthella_lenta_1160AFAABroad.CDS.2717_CDS or Eggerthella_lenta_1160AFAABroad.CDS.3310_CDS) or (Eggerthella_lenta_1160AFAABroad.CDS.2214 or Eggerthella_lenta_1160AFAABroad.CDS.1027_CDS or Eggerthella_lenta_1160AFAABroad.CDS.2214_CDS or Eggerthella_lenta_1160AFAABroad.CDS.1027)

10. Hydrolysis of Glycyl-L-asparagine, EC 3.4.11.23
   Glycyl-L-asparagine + H2O ⇌ L-asparagine + Glycine  (cytosol)
   Genes: (Eggerthella_lenta_1160AFAABroad.CDS.2717 or Eggerthella_lenta_1160AFAABroad.CDS.3310 or Eggerthella_lenta_1160AFAABroad.CDS.2717_CDS or Eggerthella_lenta_1160AFAABroad.CDS.3310_CDS) or (Eggerthella_lenta_1160AFAABroad.CDS.2214_CDS or Eggerthella_lenta_1160AFAABroad.CDS.1027 or Eggerthella_lenta_1160AFAABroad.CDS.1027_CDS or Eggerthella_lenta_1160AFAABroad.CDS.2214)

11. Hydrolysis of Glycyl-L-aspartate, EC 3.4.11.23
   Glycyl-L-aspartate + H2O ⇌ L-aspartate + Glycine  (cytosol)
   Genes: (Eggerthella_lenta_1160AFAABroad.CDS.2717 or Eggerthella_lenta_1160AFAABroad.CDS.3310 or Eggerthella_lenta_1160AFAABroad.CDS.3310_CDS or Eggerthella_lenta_1160AFAABroad.CDS.2717_CDS) or (Eggerthella_lenta_1160AFAABroad.CDS.1027_CDS or Eggerthella_lenta_1160AFAABroad.CDS.2214 or Eggerthella_lenta_1160AFAABroad.CDS.1027 or Eggerthella_lenta_1160AFAABroad.CDS.2214_CDS)

12. Hydrolysis of Glycyl-L-glutamine, EC 3.4.11.23
   Glycyl-L-glutamine + H2O ⇌ L-glutamine + Glycine  (cytosol)
   Genes: (Eggerthella_lenta_1160AFAABroad.CDS.3310_CDS or Eggerthella_lenta_1160AFAABroad.CDS.2717_CDS or Eggerthella_lenta_1160AFAABroad.CDS.3310 or Eggerthella_lenta_1160AFAABroad.CDS.2717) or (Eggerthella_lenta_1160AFAABroad.CDS.2214 or Eggerthella_lenta_1160AFAABroad.CDS.1027_CDS or Eggerthella_lenta_1160AFAABroad.CDS.1027 or Eggerthella_lenta_1160AFAABroad.CDS.2214_CDS)

13. Hydrolysis of Glycyl-L-glutamate, EC 3.4.11.23
   Glycyl-L-glutamate + H2O ⇌ L-glutamate + Glycine  (cytosol)
   Genes: (Eggerthella_lenta_1160AFAABroad.CDS.2717 or Eggerthella_lenta_1160AFAABroad.CDS.3310 or Eggerthella_lenta_1160AFAABroad.CDS.2717_CDS or Eggerthella_lenta_1160AFAABroad.CDS.3310_CDS) or (Eggerthella_lenta_1160AFAABroad.CDS.2214 or Eggerthella_lenta_1160AFAABroad.CDS.1027_CDS or Eggerthella_lenta_1160AFAABroad.CDS.1027 or Eggerthella_lenta_1160AFAABroad.CDS.2214_CDS)

14. Hydrolysis of Glycylleucine, EC 3.4.11.2
   Glycylleucine + H2O ⇌ Glycine + L-leucine  (cytosol)
   Genes: (Eggerthella_lenta_1160AFAABroad.CDS.3310 or Eggerthella_lenta_1160AFAABroad.CDS.2717 or Eggerthella_lenta_1160AFAABroad.CDS.2717_CDS or Eggerthella_lenta_1160AFAABroad.CDS.3310_CDS) or (Eggerthella_lenta_1160AFAABroad.CDS.2214_CDS or Eggerthella_lenta_1160AFAABroad.CDS.1027 or Eggerthella_lenta_1160AFAABroad.CDS.2214 or Eggerthella_lenta_1160AFAABroad.CDS.1027_CDS)

15. Hydrolysis of Glycylphenylalanine, EC 3.4.11.2
   Glycylphenylalanine + H2O ⇌ Glycine + L-phenylalanine  (cytosol)
   Genes: (Eggerthella_lenta_1160AFAABroad.CDS.2717_CDS or Eggerthella_lenta_1160AFAABroad.CDS.3310_CDS or Eggerthella_lenta_1160AFAABroad.CDS.3310 or Eggerthella_lenta_1160AFAABroad.CDS.2717) or (Eggerthella_lenta_1160AFAABroad.CDS.2214_CDS or Eggerthella_lenta_1160AFAABroad.CDS.1027 or Eggerthella_lenta_1160AFAABroad.CDS.1027_CDS or Eggerthella_lenta_1160AFAABroad.CDS.2214)

16. Hydrolysis of Prolylglycine, EC 3.4.13.18
   Glycylproline + H2O ⇌ Glycine + L-proline  (cytosol)
   Genes: (Eggerthella_lenta_1160AFAABroad.CDS.3310 or Eggerthella_lenta_1160AFAABroad.CDS.2717 or Eggerthella_lenta_1160AFAABroad.CDS.3310_CDS or Eggerthella_lenta_1160AFAABroad.CDS.2717_CDS) or (Eggerthella_lenta_1160AFAABroad.CDS.2214 or Eggerthella_lenta_1160AFAABroad.CDS.1027_CDS or Eggerthella_lenta_1160AFAABroad.CDS.1027 or Eggerthella_lenta_1160AFAABroad.CDS.2214_CDS)

17. Hydrolysis of Glycyl-L-tyrosine, EC 3.4.11.23
   Glycyl-L-tyrosine + H2O ⇌ Glycine + L-tyrosine  (cytosol)
   Genes: (Eggerthella_lenta_1160AFAABroad.CDS.3310_CDS or Eggerthella_lenta_1160AFAABroad.CDS.2717_CDS or Eggerthella_lenta_1160AFAABroad.CDS.2717 or Eggerthella_lenta_1160AFAABroad.CDS.3310) or (Eggerthella_lenta_1160AFAABroad.CDS.1027 or Eggerthella_lenta_1160AFAABroad.CDS.2214_CDS or Eggerthella_lenta_1160AFAABroad.CDS.1027_CDS or Eggerthella_lenta_1160AFAABroad.CDS.2214)

18. Gly-Cys aminopeptidase
   Gly-Cys + H2O → L-cysteine + Glycine  (cytosol)
   Genes: (Eggerthella_lenta_1160AFAABroad.CDS.3310 or Eggerthella_lenta_1160AFAABroad.CDS.2717 or Eggerthella_lenta_1160AFAABroad.CDS.3310_CDS or Eggerthella_lenta_1160AFAABroad.CDS.2717_CDS) or (Eggerthella_lenta_1160AFAABroad.CDS.1027 or Eggerthella_lenta_1160AFAABroad.CDS.2214_CDS or Eggerthella_lenta_1160AFAABroad.CDS.2214 or Eggerthella_lenta_1160AFAABroad.CDS.1027_CDS)